Organism: Atrichornis clamosus. Proteins placed by automatic annotation (unreviewed entries).

Member: protein xylosyltransferase (EC 2.4.2.26). Genes: Xylt1 (ATRCLA_R07001, A0A852NIQ5), Xylt2 (ATRCLA_R11271, A0A852PGJ9)
  L-seryl-[protein] + UDP-alpha-D-xylose = 3-O-(beta-D-xylosyl)-L-seryl-[protein] + UDP + H(+) [RHEA:50192]

Pathway: chondroitin sulfate biosynthesis (glycan metabolism) in Atrichornis clamosus.
